IMP biosynthesis via salvage pathway in Zavarzinia aquatilis

Class: Purine metabolism. Proteins placed by automatic annotation (unreviewed entries).

Sub-pathway: IMP from hypoxanthine
Step 1 of 1: hypoxanthine phosphoribosyltransferase (EC 2.4.2.8). Genes: hpt (DKG74_04955, A0A317EFP2)
  IMP + diphosphate = hypoxanthine + 5-phospho-alpha-D-ribose 1-diphosphate [RHEA:17973]
  GMP + diphosphate = guanine + 5-phospho-alpha-D-ribose 1-diphosphate [RHEA:25424]
